Organism: Rhizobium pisi. Proteins placed by automatic annotation (unreviewed entries).

Sub-pathway: (R)-pantoate from 3-methyl-2-oxobutanoate
Step 1 of 2: 3-methyl-2-oxobutanoate hydroxymethyltransferase (EC 2.1.2.11). Genes: panB (FHS26_005664, A0A3R8ZX64)
  (6R)-5,10-methylene-5,6,7,8-tetrahydrofolate + 3-methyl-2-oxobutanoate + H2O = 2-dehydropantoate + (6S)-5,6,7,8-tetrahydrofolate [RHEA:11824]
Step 2 of 2: 2-dehydropantoate 2-reductase (EC 1.1.1.169). Genes: FHS26_006691 (A0A3R9A8B8), FHS26_004720 (A0A427MFK9)
  (R)-pantoate + NADP(+) = 2-dehydropantoate + NADPH + H(+) [RHEA:16233]

Sub-pathway: (R)-pantothenate from (R)-pantoate and beta-alanine
Step 1 of 1: pantoate--beta-alanine ligase (AMP-forming) (EC 6.3.2.1). Genes: panC (FHS26_005663, A0A3R9B2Q0)
  (R)-pantoate + beta-alanine + ATP = (R)-pantothenate + AMP + diphosphate + H(+) [RHEA:10912]

Pathway: (R)-pantothenate biosynthesis (cofactor biosynthesis) in Rhizobium pisi.
